# Alanine, aspartate and glutamate metabolism - Pyrus communis (pear)
KEGG pathway pcox00250
Organism: Pyrus communis (pear) (Eukaryotes > Plants > Eudicots > Rose family)
Projected from a reference pathway through KEGG orthologs, so not all of it need apply to this organism.
Only part of this genome's gene assignments is listed here.
Class: Metabolism > Amino acid metabolism

[GABA (gamma-Aminobutyrate) shunt (module M00027, partly present)]
(1) L-Glutamate => 4-Aminobutanoate. L-Glutamate <=> 4-Aminobutanoate + CO2 (R00261, EC 4.1.1.15). Catalysed by glutamate decarboxylase: 137739920, 137740859.
(2) 4-Aminobutanoate <=> Succinate semialdehyde. Reaction R01648 or R10178.
(3) Succinate semialdehyde => Succinate. Succinate semialdehyde + NAD+ + H2O <=> Succinate + NADH + H+ (R00713, EC 1.2.1.24). Catalysed by succinate-semialdehyde dehydrogenase, mitochondrial: 137728832.

[Further reactions]
  L-Glutamate => L-Glutamine. ATP + L-Glutamate + Ammonia <=> ADP + Orthophosphate + L-Glutamine (R00253, EC 6.3.1.2). Catalysed by glutamine synthetase: 137712882, 137739038.
  L-Glutamine => Ammonia + L-Glutamate. L-Glutamine + H2O <=> L-Glutamate + Ammonia (R00256, EC 6.3.5.5). Catalysed by carbamoyl-phosphate synthase small subunit: 137742693.
  L-Glutamine => Carbamoyl phosphate. 2 ATP + L-Glutamine + HCO3- + H2O <=> 2 ADP + Orthophosphate + L-Glutamate + Carbamoyl phosphate (R00575, EC 6.3.5.5). Catalysed by carbamoyl-phosphate synthase small subunit: 137742693.
  2-Oxoglutaramate => 2-Oxoglutarate. 2-Oxoglutaramate + H2O <=> 2-Oxoglutarate + Ammonia (R00269, EC 3.5.1.3). Catalysed by omega-amidase: 137717696.
  L-Glutamine => 5-Phosphoribosylamine. 5-Phosphoribosylamine + Diphosphate + L-Glutamate <=> L-Glutamine + 5-Phospho-alpha-D-ribose 1-diphosphate + H2O (R01072, EC 2.4.2.14). Catalysed by amidophosphoribosyltransferase: 137727938.
  L-Alanine <=> Pyruvate. L-Alanine + 2-Oxoglutarate <=> Pyruvate + L-Glutamate (R00258, EC 2.6.1.2). Catalysed by alanine transaminase: ALAAT2 (137739135).
  L-Alanine => Pyruvate. L-Alanine + Glyoxylate <=> Pyruvate + Glycine (R00369, EC 2.6.1.44). Catalysed by alanine-glyoxylate transaminase / (R)-3-amino-2-methylpropionate-pyruvate transaminase: 137723814, AGT2 (137740145); alanine-glyoxylate transaminase / serine-glyoxylate transaminase / serine-pyruvate transaminase: 137715771.
  2-Oxosuccinamate => Oxaloacetate. 2-Oxosuccinamate + H2O <=> Oxaloacetate + Ammonia (R00348, EC 3.5.1.3). Catalysed by omega-amidase: 137717696.
  L-Aspartate <=> Oxaloacetate. L-Aspartate + 2-Oxoglutarate <=> Oxaloacetate + L-Glutamate (R00355, EC 2.6.1.1). Catalysed by aspartate aminotransferase, chloroplastic: ASP5 (137717455); aspartate aminotransferase, mitochondrial: 137707501.
  L-Asparagine => L-Aspartate. L-Asparagine + H2O <=> L-Aspartate + Ammonia (R00485, EC 3.5.1.1). Catalysed by L-asparaginase / beta-aspartyl-peptidase: 137741175.
  L-Aspartate <=> L-Asparagine. ATP + L-Aspartate + L-Glutamine + H2O <=> AMP + Diphosphate + L-Asparagine + L-Glutamate (R00578, EC 6.3.5.4). Catalysed by asparagine synthase (glutamine-hydrolysing): 137715072, 137715454.
  L-Aspartate => N6-(1,2-Dicarboxyethyl)-AMP. GTP + IMP + L-Aspartate <=> GDP + Orthophosphate + N6-(1,2-Dicarboxyethyl)-AMP (R01135, EC 6.3.4.4). Catalysed by adenylosuccinate synthase: 137727401.
  L-Aspartate => N-Carbamoyl-L-aspartate. Carbamoyl phosphate + L-Aspartate <=> Orthophosphate + N-Carbamoyl-L-aspartate (R01397, EC 2.1.3.2). Catalysed by aspartate carbamoyltransferase catalytic subunit: PYRB (137711642).
